MapMan bin: RNA processing > organelle machinery > RNA modification > C-to-U RNA editing > RNA editing co-factor (WTG1)
Species: Daucus carota
Database: MapMan bin assignment (PLAZA 5.0)
Identifier: 16.11.3.3.5
Parent bin: RNA processing > organelle machinery > RNA modification > C-to-U RNA editing

Genes assigned to this bin (1):
- DCAR_010593
